Transport in Comamonas serinivorans DSM 26136
Subsystem of EMBL GEMs Comamonas serinivorans DSM 26136, a genome-scale metabolic model of Comamonas serinivorans DSM 26136. It holds 44 reactions and 37 genes.
The model file names no subsystems; reactions are grouped by the subsystem or pathway that their identifiers have in BiGG, VMH, KEGG or MetaCyc, so a group may be only a fragment of its pathway.

1. 2 Phosphoglycolate transport inout via proton symport (2PGLYCt6)
   H+ [extracellular space] + 2-Phosphoglycolate [extracellular space] ⇌ 2-Phosphoglycolate [cytosol] + H+ [cytosol]

2. L-alanine transport via ABC system (ALAabc)
   ATP [cytosol] + H2O [cytosol] + L-Alanine [extracellular space] → ADP [cytosol] + L-Alanine [cytosol] + H+ [cytosol] + Phosphate [cytosol]
   Genes: WP_087281270.1 and WP_087281272.1 and WP_087283835.1 and WP_087284138.1 and WP_087284141.1

3. Cadminum transport out via antiport (CD2t4)
   Cadmium [cytosol] + H+ [extracellular space] + Potassium [extracellular space] → H+ [cytosol] + Potassium [cytosol] + Cadmium [extracellular space]

4. Citrate transport in via Ni complex (CITt12)
   Citrate [extracellular space] + H+ [extracellular space] + Nickel [extracellular space] → Citrate [cytosol] + H+ [cytosol] + Nickel [cytosol]

5. Cobalt (Co+2) transport via diffusion (extracellular to cytoplasm) (COBALTt5)
   Co2+ [cytosol] ⇌ Co2+ [extracellular space]
   Genes: WP_087281159.1

6. Chromate transport out via proton antiport (CRO4t3)
   H+ [extracellular space] + Chromate [cytosol] → H+ [cytosol] + Chromate [extracellular space]
   Genes: WP_087282320.1

7. Copper export via ATPase (Cut1), EC 3.6.3.4
   ATP [cytosol] + Cu2+ [cytosol] + H2O [cytosol] → ADP [cytosol] + H+ [cytosol] + Phosphate [cytosol] + Cu2+ [extracellular space]
   Genes: WP_087276559.1

8. L cystine transport via ABC system (CYSTabc)
   ATP [cytosol] + H2O [cytosol] + L-Cystathionine [extracellular space] → ADP [cytosol] + L-Cystathionine [cytosol] + H+ [cytosol] + Phosphate [cytosol]

9. Diacetyl transport out via proton antiport (DACTt3)
   H+ [extracellular space] + Diacetyl [cytosol] → H+ [cytosol] + Diacetyl [extracellular space]

10. Folate transport via proton simport (FOLt)
   H+ [extracellular space] + Folate [extracellular space] ⇌ H+ [cytosol] + Folate [cytosol]

11. Formate transport in via proton symport (FORt2)
   Formate [extracellular space] + H+ [extracellular space] → Formate [cytosol] + H+ [cytosol]
   Genes: WP_087280808.1

12. D-fructose transport via PEP:Pyr PTS (FRUpts)
   Phosphoenolpyruvate [cytosol] + D-Fructose [extracellular space] → D-Fructose 1-phosphate [cytosol] + Pyruvate [cytosol]
   Genes: WP_087276581.1 or (WP_087275797.1 and WP_087276091.1 and WP_087276581.1)

13. Glucose 1 phosphate transport via phosphate antiport (G1Pt6_2)
   2 Phosphate [cytosol] + D-Glucose 1-phosphate [extracellular space] → D-Glucose 1-phosphate [cytosol] + 2 Phosphate [extracellular space]

14. Galactitol transport via PEP:Pyr PTS (GALTpts)
   Phosphoenolpyruvate [cytosol] + Galactitol [extracellular space] → Galactitol 1-phosphate [cytosol] + Pyruvate [cytosol]

15. D-galacturonate transport via proton symport, reversible (GALURt2r)
   D-Galacturonate [extracellular space] + H+ [extracellular space] ⇌ D-Galacturonate [cytosol] + H+ [cytosol]
   Genes: WP_087277013.1 or WP_087283527.1

16. D-gluconate transport via proton symport, reversible (GLCNt2r)
   D-Gluconate [extracellular space] + H+ [extracellular space] ⇌ D-Gluconate [cytosol] + H+ [cytosol]
   Genes: WP_087279415.1

17. D-glucuronate transport via proton symport, reversible (GLCURt2r)
   D-Glucuronate [extracellular space] + H+ [extracellular space] ⇌ D-Glucuronate [cytosol] + H+ [cytosol]
   Genes: WP_087277013.1 or WP_087283527.1

18. L-glutamate transport via ABC system (GLUabc), EC 3.6.3.21
   ATP [cytosol] + H2O [cytosol] + L-Glutamate [extracellular space] → ADP [cytosol] + L-Glutamate [cytosol] + H+ [cytosol] + Phosphate [cytosol]
   Genes: WP_087281358.1 and WP_087284617.1

19. Glycine betaine transport via proton symport, reversible (GLYBt2r)
   Glycine betaine [extracellular space] + H+ [extracellular space] ⇌ Glycine betaine [cytosol] + H+ [cytosol]

20. Hexadecanoate transport via proton symport (HDCAt2pp)
   H+ [periplasm] + Hexadecanoate (n-C16:0) [periplasm] → H+ [cytosol] + Hexadecanoate (n-C16:0) [cytosol]
   Genes: WP_087283844.1

21. Hexanesulfonate transport via ABC system (HEXSabc)
   ATP [cytosol] + H2O [cytosol] + Hexanesulfonate [extracellular space] → ADP [cytosol] + H+ [cytosol] + Phosphate [cytosol] + Hexanesulfonate [cytosol]

22. Ydroxyphenylacetate transport in via proton symporter (HPACt2r)
   H+ [extracellular space] + 4-Hydroxyphenylacetate [extracellular space] ⇌ H+ [cytosol] + 4-Hydroxyphenylacetate [cytosol]
   Genes: WP_087282262.1

23. Indoleacetaldehyde transport  extracellular (ID3ACALDt)
   Indole 3 acetaldehyde [cytosol] ⇌ Indole 3 acetaldehyde [extracellular space]

24. L-isoleucine transport via ABC system (ILEabc)
   ATP [cytosol] + H2O [cytosol] + L-Isoleucine [extracellular space] → ADP [cytosol] + H+ [cytosol] + L-Isoleucine [cytosol] + Phosphate [cytosol]
   Genes: WP_087281270.1 and WP_087281272.1 and WP_087283835.1 and WP_087284138.1 and WP_087284141.1

25. L-leucine transport via ABC system (LEUabc)
   ATP [cytosol] + H2O [cytosol] + L-Leucine [extracellular space] → ADP [cytosol] + H+ [cytosol] + L-Leucine [cytosol] + Phosphate [cytosol]
   Genes: WP_087281270.1 and WP_087281272.1 and WP_087283835.1 and WP_087284138.1 and WP_087284141.1

26. L lysine transport out via proton antiport reversible (LYSt3r)
   L-Lysine [cytosol] + H+ [extracellular space] → H+ [cytosol] + L-Lysine [extracellular space]
   Genes: WP_087282341.1

27. D malate transport in via proton symport (MAL_Dt2)
   H+ [extracellular space] + D-Malate [extracellular space] → H+ [cytosol] + D-Malate [cytosol]

28. MAN1P transport inout via proton symport (MAN1Pt6)
   H+ [extracellular space] + D-Mannose 1-phosphate [extracellular space] ⇌ H+ [cytosol] + D-Mannose 1-phosphate [cytosol]

29. L-methionine transport via ABC system (METabc)
   ATP [cytosol] + H2O [cytosol] + L-Methionine [extracellular space] → ADP [cytosol] + H+ [cytosol] + L-Methionine [cytosol] + Phosphate [cytosol]
   Genes: (WP_087279177.1 and WP_087279180.1 and WP_087282864.1) or (WP_087279177.1 and WP_087280754.1 and WP_087282864.1)

30. Magnesium transport in/out via permease (no H+) (MGt5)
   Magnesium [extracellular space] → Magnesium [cytosol]
   Genes: WP_087281159.1

31. Nitrate transport in via proton symport (NO3t2)
   H+ [extracellular space] + Nitrate [extracellular space] → H+ [cytosol] + Nitrate [cytosol]
   Genes: WP_087278225.1

32. O-antigen unit (O5) translocase (OAO5t3pp)
   H+ [periplasm] + Undecaprenyl diphosphate galactose-rhamnose-mannose-abequose-acetyl [cytosol] → H+ [cytosol] + Undecaprenyl diphosphate galactose-rhamnose-mannose-abequose-acetyl [periplasm]

33. O-antigen unit (O5) translocase (OAO5t3ex)
   Undecaprenyl diphosphate galactose-rhamnose-mannose-abequose-acetyl [periplasm] → Undecaprenyl diphosphate galactose-rhamnose-mannose-abequose-acetyl [extracellular space]

34. Pdima translocase (PDIMAT)
   Phthiocerol dimycocerosate A (Mtb) [cytosol] → Phthiocerol dimycocerosate A (Mtb) [extracellular space]

35. Phosphate transport via ABC system (PIabc), EC 3.6.3.27
   ATP [cytosol] + H2O [cytosol] + Phosphate [extracellular space] → ADP [cytosol] + H+ [cytosol] + 2 Phosphate [cytosol]
   Genes: WP_087278603.1 and WP_087278606.1 and WP_087278609.1 and WP_087284278.1

36. L-proline transport via ABC system (PROabc)
   ATP [cytosol] + H2O [cytosol] + L-Proline [extracellular space] → ADP [cytosol] + H+ [cytosol] + Phosphate [cytosol] + L-Proline [cytosol]
   Genes: WP_087276854.1 and WP_087276857.1 and WP_087276860.1

37. SKMt2
   H+ [extracellular space] + Shikimate [extracellular space] ⇌ H+ [cytosol] + Shikimate [cytosol]
   Genes: WP_087276549.1

38. Sulfate transport in via proton symport (SO4t2)
   H+ [extracellular space] + Sulfate [extracellular space] → H+ [cytosol] + Sulfate [cytosol]
   Genes: WP_087281868.1

39. Sulfur diffusion (St)
   Sulfur [extracellular space] ⇌ Sulfur [cytosol]
   Genes: none (spontaneous)

40. Sulfate transport via ABC system (SULabc), EC 3.6.3.25
   ATP [cytosol] + H2O [cytosol] + Sulfate [extracellular space] → ADP [cytosol] + H+ [cytosol] + Phosphate [cytosol] + Sulfate [cytosol]
   Genes: WP_087281922.1

41. Thiosulfate transport via ABC system (TSULabc), EC 3.6.3.25
   ATP [cytosol] + H2O [cytosol] + Thiosulfate [extracellular space] → ADP [cytosol] + H+ [cytosol] + Phosphate [cytosol] + Thiosulfate [cytosol]
   Genes: WP_087281922.1

42. Uracil transport in via proton symport (URAt2)
   H+ [extracellular space] + Uracil [extracellular space] → H+ [cytosol] + Uracil [cytosol]
   Genes: WP_087275991.1

43. L-valine transport via ABC system (VALabc)
   ATP [cytosol] + H2O [cytosol] + L-Valine [extracellular space] → ADP [cytosol] + H+ [cytosol] + Phosphate [cytosol] + L-Valine [cytosol]
   Genes: WP_087281270.1 and WP_087281272.1 and WP_087283835.1 and WP_087284138.1 and WP_087284141.1

44. Xanthine transport in via proton symport (XANt2)
   H+ [extracellular space] + Xanthine [extracellular space] → H+ [cytosol] + Xanthine [cytosol]
   Genes: WP_087279400.1

Genes: WP_087281270.1, WP_087281272.1, WP_087283835.1, WP_087284138.1, WP_087284141.1, WP_087281159.1, WP_087282320.1, WP_087276559.1, WP_087280808.1, WP_087276581.1, WP_087275797.1, WP_087276091.1, WP_087277013.1, WP_087283527.1, WP_087279415.1, WP_087281358.1, WP_087284617.1, WP_087283844.1, WP_087282262.1, WP_087282341.1, WP_087279177.1, WP_087279180.1, WP_087282864.1, WP_087280754.1, WP_087278225.1, WP_087278603.1, WP_087278606.1, WP_087278609.1, WP_087284278.1, WP_087276854.1, WP_087276857.1, WP_087276860.1, WP_087276549.1, WP_087281868.1, WP_087281922.1, WP_087275991.1, WP_087279400.1